Organism: Domibacillus DTU 2020 1001157 1 SI ALB TIR 016, genome GCF_032341995.1 (Bacilli); 12 of 18 orthologous groups of one pathway present.

- GlpA, Glycerol-3-phosphate dehydrogenase (COG0578; EC 1.1.5.3): RRU94_RS19200 (WP_315692457.1, 540 aa)
- GpsA, Glycerol-3-phosphate dehydrogenase (COG0240; EC 1.1.1.94): RRU94_RS15075 (WP_315695360.1, 346 aa)
- GldA, Glycerol dehydrogenase (COG0371; EC 1.1.1.6): RRU94_RS11695 (WP_315694444.1, 350 aa), RRU94_RS24545 (WP_315693440.1, 362 aa)
- Idi, Isopentenyldiphosphate isomerase (COG1443; EC 5.3.3.2): RRU94_RS12115 (WP_315694534.1, 207 aa)
- LldD, Isopentenyl-diphosphate delta-isomerase (COG1304; EC 5.3.3.2): RRU94_RS15065 (WP_315695357.1, 356 aa)
- Dxr, 1-deoxy-D-xylulose 5-phosphate reductoisomerase (COG0743; EC 1.1.1.267): RRU94_RS19455 (WP_315692504.1, 381 aa)
- IspA, Geranylgeranyl pyrophosphate synthase (COG0142; EC 2.5.1.10): RRU94_RS14690 (WP_315695224.1, 293 aa), RRU94_RS15115 (WP_315695369.1, 320 aa), RRU94_RS23695 (WP_315693292.1, 305 aa)
- IspD, 2-C-methyl-D-erythritol 4-phosphate cytidylyltransferase (COG1211; EC 2.7.7.60): RRU94_RS25575 (WP_242236828.1, 231 aa)
- IspE, 4-diphosphocytidyl-2-C-methyl-D-erythritol 2-phosphate synthase (COG1947; EC 2.7.1.148): RRU94_RS08230 (WP_315693644.1, 289 aa)
- IspF, 2-C-methyl-D-erythritol 2,4-cyclodiphosphate synthase (COG0245; EC 4.6.1.12): RRU94_RS25570 (WP_315693609.1, 160 aa)
- IspG, 4-hydroxy-3-methylbut-2-enyl diphosphate synthase IspG/GcpE (COG0821; EC 1.17.7.1;EC 1.17.7.3): RRU94_RS14395 (WP_315695968.1, 364 aa)
- IspH, 4-Hydroxy-3-methylbut-2-enyl diphosphate reductase IspH (COG0761; EC 1.17.7.4): RRU94_RS14350 (WP_315695117.1, 318 aa)
Not found in this genome: DAK1 (COG2376), PksG (COG3425), HMG1 (COG1257), ERG12 (COG1577), ERG8 (COG3890), MVD1 (COG3407)

Pathway or system: Isoprenoid biosynthesis.
